Metabolic network rhea_STRCO of Streptomyces coelicolor (strain ATCC BAA-471 / A3(2) / M145): one group of reactions.

- ornithine carbamoyltransferase: carbamoyl phosphate + L-ornithine <=> H(+) + L-citrulline + phosphate [generic compartment 1]. Genes: SCBAC16H6.11
- 5-methyltetrahydropteroyltriglutamate--homocysteine S-methyltransferase: tetrahydropteroyltri-L-glutamate + L-methionine <=> L-homocysteine + 5-methyltetrahydropteroyltri-L-glutamate [generic compartment 1]. Genes: SCBAC19F3.12
- site-specific DNA-methyltransferase (adenine-specific): a 2'-deoxyadenosine in DNA + S-adenosyl-L-methionine <=> an N(6)-methyl-2'-deoxyadenosine in DNA + S-adenosyl-L-homocysteine [generic compartment 1]. Genes: SC1F2.24
- aminomethyltransferase: N(6)-[(R)-dihydrolipoyl]-L-lysyl-[protein] + (6R)-5,10-methylene-5,6,7,8-tetrahydrofolate + NH4(+) <=> N(6)-[(R)-S(8)-aminomethyldihydrolipoyl]-L-lysyl-[protein] + (6S)-5,6,7,8-tetrahydrofolate [generic compartment 1]. Genes: SC2A11.06c
- 16S rRNA (adenine(1518)-N(6)/adenine(1519)-N(6))-dimethyltransferase: adenosine(1518)/adenosine(1519) in 16S rRNA + 4 S-adenosyl-L-methionine <=> N(6)-dimethyladenosine(1518)/N(6)-dimethyladenosine(1519) in 16S rRNA + 4 S-adenosyl-L-homocysteine [generic compartment 1]. Genes: SCE66.28c
- methionyl-tRNA formyltransferase: N-formyl-L-methionyl-tRNA(fMet) + (6S)-5,6,7,8-tetrahydrofolate <=> L-methionyl-tRNA(fMet) + (6R)-10-formyltetrahydrofolate [generic compartment 1]. Genes: SCL6.30c
- tRNA (guanine(37)-N(1))-methyltransferase: guanosine(37) in tRNA + S-adenosyl-L-methionine <=> N(1)-methylguanosine(37) in tRNA + S-adenosyl-L-homocysteine [generic compartment 1]. Genes: SC2E1.11
- demethylmenaquinone methyltransferase: a menaquinol + S-adenosyl-L-homocysteine <=> a 2-demethylmenaquinol + S-adenosyl-L-methionine [generic compartment 1]. Genes: SCD16A.27c
- tRNA (guanine(46)-N(7))-methyltransferase: N(7)-methylguanosine(46) in tRNA + S-adenosyl-L-homocysteine <=> guanosine(46) in tRNA + S-adenosyl-L-methionine [generic compartment 1]. Genes: SCD17A.03c
- 23S rRNA (guanine(1835)-N(2))-methyltransferase: guanosine(1835) in 23S rRNA + S-adenosyl-L-methionine <=> N(2)-methylguanosine(1835) in 23S rRNA + S-adenosyl-L-homocysteine [generic compartment 1]. Genes: SCG20A.21
- peptide chain release factor N(5)-glutamine methyltransferase: L-glutaminyl-[peptide chain release factor] + S-adenosyl-L-methionine <=> N(5)-methyl-L-glutaminyl-[peptide chain release factor] + S-adenosyl-L-homocysteine [generic compartment 1]. Genes: SCO5361
- 23S rRNA (adenine(2503)-C(2))-methyltransferase: 2 oxidized [2Fe-2S]-[ferredoxin] + 2-methyladenosine(2503) in 23S rRNA + S-adenosyl-L-homocysteine + 5'-deoxyadenosine + L-methionine <=> 2 reduced [2Fe-2S]-[ferredoxin] + adenosine(2503) in 23S rRNA + 2 S-adenosyl-L-methionine [generic compartment 1]. Genes: SC6A9.22c
- 16S rRNA (cytosine(1402)-N(4))-methyltransferase: cytidine(1402) in 16S rRNA + S-adenosyl-L-methionine <=> N(4)-methylcytidine(1402) in 16S rRNA + S-adenosyl-L-homocysteine [generic compartment 1]. Genes: SC4A10.25c
- 23S rRNA (adenine(2503)-C(2))-methyltransferase: 2 oxidized [2Fe-2S]-[ferredoxin] + 2-methyladenosine(37) in tRNA + S-adenosyl-L-homocysteine + 5'-deoxyadenosine + L-methionine <=> 2 reduced [2Fe-2S]-[ferredoxin] + adenosine(37) in tRNA + 2 S-adenosyl-L-methionine [generic compartment 1]. Genes: SC6A9.22c
- glycine hydroxymethyltransferase: (6S)-5,6,7,8-tetrahydrofolate + L-serine <=> (6R)-5,10-methylene-5,6,7,8-tetrahydrofolate + glycine + H2O [generic compartment 1]. Genes: SC2A11.04c
- 3-methyl-2-oxobutanoate hydroxymethyltransferase: (6S)-5,6,7,8-tetrahydrofolate + 2-dehydropantoate <=> (6R)-5,10-methylene-5,6,7,8-tetrahydrofolate + 3-methyl-2-oxobutanoate + H2O [generic compartment 1]. Genes: SCC75A.02
- thymidylate synthase (FAD): (6S)-5,6,7,8-tetrahydrofolate + NADP(+) + dTMP <=> (6R)-5,10-methylene-5,6,7,8-tetrahydrofolate + NADPH + H(+) + dUMP [generic compartment 1]. Genes: SC9A10.07
- phosphoribosylaminoimidazolecarboxamide formyltransferase: 5-amino-1-(5-phospho-beta-D-ribosyl)imidazole-4-carboxamide + (6R)-10-formyltetrahydrofolate <=> (6S)-5,6,7,8-tetrahydrofolate + 5-formamido-1-(5-phospho-D-ribosyl)imidazole-4-carboxamide [generic compartment 1]. Genes: SCD63A.25
- geranyl diphosphate 2-C-methyltransferase: (2E)-geranyl diphosphate + S-adenosyl-L-methionine <=> S-adenosyl-L-homocysteine + H(+) + (E)-2-methylgeranyl diphosphate [generic compartment 1]. Genes: SCBAC12C8.02
- trans-aconitate 2-methyltransferase: S-adenosyl-L-homocysteine + (E)-3-(methoxycarbonyl)pent-2-enedioate <=> S-adenosyl-L-methionine + trans-aconitate [generic compartment 1]. Genes: SCE66.11c
- aspartate carbamoyltransferase: L-aspartate + carbamoyl phosphate <=> N-carbamoyl-L-aspartate + H(+) + phosphate [generic compartment 1]. Genes: SC9C5.11c

Group: Transferases: transferring one-carbon groups (EC 2.1)
